A KEGG organism pathway
Organism: Methanosarcina acetivorans (Prokaryotes > Archaea > Methanobacteriota > Methanosarcina)
Projected from a reference pathway through KEGG orthologs, so not all of it need apply to this organism.

## Reaction sequence 1 (genes listed for only part of it)
(1) L-Aspartate => 4-Phospho-L-aspartate. ATP + L-Aspartate <=> ADP + 4-Phospho-L-aspartate (R00480, EC 2.7.2.4). Catalysed by aspartate kinase: MA_0131.
(2) 4-Phospho-L-aspartate => L-Aspartate 4-semialdehyde. L-Aspartate 4-semialdehyde + Orthophosphate + NADP+ <=> 4-Phospho-L-aspartate + NADPH + H+ (R02291, EC 1.2.1.11). Catalysed by aspartate-semialdehyde dehydrogenase: asd (MA_0430).
(3) L-Aspartate 4-semialdehyde => (2S,4S)-4-Hydroxy-2,3,4,5-tetrahydrodipicolinate. L-Aspartate 4-semialdehyde + Pyruvate <=> (2S,4S)-4-Hydroxy-2,3,4,5-tetrahydrodipicolinate + H2O (R10147, EC 4.3.3.7). Catalysed by 4-hydroxy-tetrahydrodipicolinate synthase: dapA (MA_4473).
(4) (2S,4S)-4-Hydroxy-2,3,4,5-tetrahydrodipicolinate => 2,3,4,5-Tetrahydrodipicolinate. 2,3,4,5-Tetrahydrodipicolinate + NAD+ + H2O <=> (2S,4S)-4-Hydroxy-2,3,4,5-tetrahydrodipicolinate + NADH + H+ (R04198, EC 1.17.1.8). Catalysed by 4-hydroxy-tetrahydrodipicolinate reductase: dapB (MA_4474). Alternatively: 2,3,4,5-Tetrahydrodipicolinate + NADP+ + H2O <=> (2S,4S)-4-Hydroxy-2,3,4,5-tetrahydrodipicolinate + NADPH + H+ (R04199, EC 1.17.1.8). Catalysed by 4-hydroxy-tetrahydrodipicolinate reductase: dapB.
(5) 2,3,4,5-Tetrahydrodipicolinate <=> LL-2,6-Diaminoheptanedioate. LL-2,6-Diaminoheptanedioate + 2-Oxoglutarate <=> 2,3,4,5-Tetrahydrodipicolinate + L-Glutamate + H2O (R07613, EC 2.6.1.83). Catalysed by LL-diaminopimelate aminotransferase: MA_1712.
(6) LL-2,6-Diaminoheptanedioate <=> meso-2,6-Diaminoheptanedioate. Reaction R02735. No gene is listed for this step.
(7) meso-2,6-Diaminoheptanedioate => L-Lysine. meso-2,6-Diaminoheptanedioate <=> L-Lysine + CO2 (R00451, EC 4.1.1.20). Catalysed by diaminopimelate decarboxylase: lysA (MA_0726).

## Further reactions
* 2-Oxoglutarate + Acetyl-CoA => (R)-2-Hydroxybutane-1,2,4-tricarboxylate. Acetyl-CoA + H2O + 2-Oxoglutarate <=> (R)-2-Hydroxybutane-1,2,4-tricarboxylate + CoA (R00271, EC 2.3.3.14). Catalysed by methanogen homocitrate synthase: leuA (MA_3342).
* (R)-2-Hydroxybutane-1,2,4-tricarboxylate <=> (Z)-But-1-ene-1,2,4-tricarboxylate. (R)-2-Hydroxybutane-1,2,4-tricarboxylate <=> (Z)-But-1-ene-1,2,4-tricarboxylate + H2O (R03444, EC 4.2.1.114). Catalysed by methanogen homoaconitase large subunit: leuC (MA_3085); methanogen homoaconitase small subunit: leuC (MA_1223), leuD (MA_3751).
* (Z)-But-1-ene-1,2,4-tricarboxylate <=> Homoisocitrate. Homoisocitrate <=> (Z)-But-1-ene-1,2,4-tricarboxylate + H2O (R04371, EC 4.2.1.114). Catalysed by methanogen homoaconitase large subunit: leuC; methanogen homoaconitase small subunit: leuC, leuD.
* Homoisocitrate <=> 2-Oxoadipate. Homoisocitrate + NAD+ <=> 2-Oxoadipate + CO2 + NADH + H+ (R01934, EC 1.1.1.87). Catalysed by methanogen homoisocitrate dehydrogenase: leuB (MA_3748).
* N-Succinyl-2-L-amino-6-oxoheptanedioate <=> N-Succinyl-LL-2,6-diaminoheptanedioate. N-Succinyl-LL-2,6-diaminoheptanedioate + 2-Oxoglutarate <=> N-Succinyl-2-L-amino-6-oxoheptanedioate + L-Glutamate (R04475, EC 2.6.1.17). Catalysed by acetylornithine/N-succinyldiaminopimelate aminotransferase: argD (MA_0119).
* L-Lysine <=> (2R,3R)-3-Methylornithine (R10010, EC 5.4.99.58). Catalysed by methylornithine synthase: bioB (MA_0154).
* (2R,3R)-3-Methylornithine + L-Lysine => (2R,3R)-3-Methylornithinyl-N6-lysine. L-Lysine + (2R,3R)-3-Methylornithine + ATP <=> (2R,3R)-3-Methylornithinyl-N6-lysine + Products of ATP breakdown (R10011, EC 6.3.2.59). Catalysed by 3-methylornithine--L-lysine ligase: MA_0153.
* (2R,3R)-3-Methylornithinyl-N6-lysine => (2R,3R)-3-Methylglutamyl-5-semialdehyde-N6-lysine. (2R,3R)-3-Methylornithinyl-N6-lysine + NAD+ + H2O <=> (2R,3R)-3-Methylglutamyl-5-semialdehyde-N6-lysine + Ammonia + NADH + H+ (R10012, EC 1.4.1.-). Catalysed by 3-methylornithyl-N6-L-lysine dehydrogenase: MA_0152.
* L-Homoserine <=> L-Aspartate 4-semialdehyde. L-Homoserine + NAD+ <=> L-Aspartate 4-semialdehyde + NADH + H+ (R01773, EC 1.1.1.3). Catalysed by homoserine dehydrogenase: MA_2572.
* L-Homoserine <=> L-Aspartate 4-semialdehyde. L-Homoserine + NADP+ <=> L-Aspartate 4-semialdehyde + NADPH + H+ (R01775, EC 1.1.1.3). Catalysed by homoserine dehydrogenase: MA_2572.

Name of this pathway: Lysine biosynthesis - Methanosarcina acetivorans
KEGG pathway mac00300
Class: Metabolism > Amino acid metabolism

## Modules complete in this genome
* 2-Oxocarboxylic acid chain extension, 2-oxoglutarate => 2-oxoadipate => 2-oxopimelate => 2-oxosuberate (M00608)
